A KEGG organism pathway
Organism: Polystyrenella longa (Prokaryotes > Bacteria > Planctomycetota > Polystyrenella)
The steps and any description are KEGG's general ones. This genome's genes are matched to them by orthology.
Only part of this genome's gene assignments is listed here.

[Reactions]
3-Chloro-2-methyldienelactone => 3-Chloro-2-methylmaleylacetate. 3-Chloro-2-methyldienelactone + H2O <=> 3-Chloro-2-methylmaleylacetate (R09220, EC 3.1.1.45). Catalysed by carboxymethylenebutenolidase: clcD (Pla110_40430).
2-Chloro-5-methyl-cis-dienelactone => 2-Chloro-5-methylmaleylacetate. 2-Chloro-5-methyl-cis-dienelactone + H2O <=> 2-Chloro-5-methylmaleylacetate (R09222, EC 3.1.1.45). Catalysed by carboxymethylenebutenolidase: clcD.

The pathway described above: Toluene degradation - Polystyrenella longa
KEGG pathway plon00623
Class: Metabolism > Xenobiotics biodegradation and metabolism
